Tetrahydrofolate biosynthesis in Aggregatimonas sangjinii

Class: Cofactor biosynthesis. Proteins placed by automatic annotation (unreviewed entries).

Sub-pathway: 2-amino-4-hydroxy-6-hydroxymethyl-7,8-dihydropteridine diphosphate from 7,8-dihydroneopterin triphosphate
Step 3 of 4: dihydroneopterin aldolase (EC 4.1.2.25). Genes: folB (FGM00_17885, A0A5B7SYM1)
  7,8-dihydroneopterin = 6-hydroxymethyl-7,8-dihydropterin + glycolaldehyde [RHEA:10540]

Sub-pathway: 7,8-dihydrofolate from 2-amino-4-hydroxy-6-hydroxymethyl-7,8-dihydropteridine diphosphate and 4-aminobenzoate
Step 1 of 2: dihydropteroate synthase (EC 2.5.1.15). Genes: folP (FGM00_12485, A0A5B7SV40)
  (7,8-dihydropterin-6-yl)methyl diphosphate + 4-aminobenzoate = 7,8-dihydropteroate + diphosphate [RHEA:19949]

Sub-pathway: 5,6,7,8-tetrahydrofolate from 7,8-dihydrofolate
Step 1 of 1: dihydrofolate reductase (EC 1.5.1.3). Genes: FGM00_01925 (A0A5B7SPL3)
  (6S)-5,6,7,8-tetrahydrofolate + NADP(+) = 7,8-dihydrofolate + NADPH + H(+) [RHEA:15009]

Not placed at a step:
Other members. Genes: folK (FGM00_13860, A0A5B7SRA4)
